# External stimuli response > salinity

Organism: Acer truncatum
Source: MapMan bin assignment (PLAZA 5.0)

External stimuli response > salinity > SOS (Salt Overly Sensitive) signalling pathway (9):
Atru.chr13.945, Atru.chr1.3677, Atru.BG.179.p, Atru.chr9.1964, Atru.chr3.3897, Atru.chr7.1136, Atru.chr11.983, Atru.chr7.1053, Atru.chr4.1672

External stimuli response > salinity > gibberellin-abscisic acid signalling pathways crosstalk (4):
- Atru.chr1.1886
- Atru.chr11.665
- Atru.chr6.3430
- Atru.chr7.1265

Identifier: 26.6
Parent bin: External stimuli response
Child terms with annotated genes: External stimuli response > salinity > SOS (Salt Overly Sensitive) signalling pathway (9); External stimuli response > salinity > gibberellin-abscisic acid signalling pathways crosstalk (4)
